Target: FANCL
Organism: Homo sapiens
Evidence: text mining, prediction, high-throughput screens or automatic expansion of pathway diagrams; not curated as such by hand
Identifier: Q9NW38
Protein name: E3 ubiquitin-protein ligase FANCL

Text-mined or predicted regulation:
Transcription factors without a cited paper, each regulates transcription of FANCL: CEBPA, CTCF, ETS1, HNF4A, MITF, STAT1 [PAZAR, DoRothEA confidence D]; E2F1 [ENCODE-proximal]; E2F4 [ENCODE-proximal, PAZAR, DoRothEA confidence D]